S-adenosyl-L-methionine biosynthesis in Legionella clemsonensis

Class: Amino-acid biosynthesis. Proteins placed by automatic annotation (unreviewed entries).

Sub-pathway: S-adenosyl-L-methionine from L-methionine
Step 1 of 1: methionine adenosyltransferase (EC 2.5.1.6). Genes: metK (clem_11650, A0A222P4X0)
  L-methionine + ATP + H2O = S-adenosyl-L-methionine + phosphate + diphosphate [RHEA:21080]
